MapMan bin: RNA processing > organelle machinery > RNA modification > C-to-U RNA editing > PPR-type RNA editing factor activities > RNA editing factor (MEF14)
Species: Amborella trichopoda
Database: MapMan bin assignment (PLAZA 5.0)
Identifier: 16.11.3.3.4.12
Parent bin: RNA processing > organelle machinery > RNA modification > C-to-U RNA editing > PPR-type RNA editing factor activities

Genes assigned to this bin (1):
- ATR0582G189
